Organism: Paenibacillus prosopidis. Proteins placed by automatic annotation (unreviewed entries).

Sub-pathway: L-seryl-tRNA(Sec) from L-serine and tRNA(Sec)
Step 1 of 1: serine--tRNA ligase (EC 6.1.1.11). Genes: serS (DFP97_1267, A0A368VLF5)
  tRNA(Sec) + L-serine + ATP = L-seryl-tRNA(Sec) + AMP + diphosphate + H(+) [RHEA:42580]
  tRNA(Ser) + L-serine + ATP = L-seryl-tRNA(Ser) + AMP + diphosphate + H(+) [RHEA:12292]

Pathway: selenocysteinyl-tRNA(Sec) biosynthesis (aminoacyl-trna biosynthesis) in Paenibacillus prosopidis.
